Organism: Brassica rapa
Source: MapMan bin assignment (PLAZA 5.0)

Genes assigned to this bin (12):
BraA03t11173Z, BraA02t07224Z, BraA08t34429Z, BraA05t20059Z, BraA09t39170Z, BraA07t31881Z, BraA05t21033Z, BraA04t18151Z, BraA07t31882Z, BraA08t35665Z, BraA07t28802Z, BraA10t42396Z

MapMan bin: Phytohormone action > gibberellin > modification and degradation > gibberellin 2-oxidase (Ga2-Ox)
Identifier: 11.6.3.4
Parent bin: Phytohormone action > gibberellin > modification and degradation
